# D-Glyceric Acidura (SMP0120594, PW121850)

Organism: Mus musculus
Category: Metabolite Pathway / Disease

## Description
D-Glyceric aciduria is an extremely rare inherited inborn error of metabolism (IEM) of serine and fructose metabolism. It is an autosomal recessive disorder that is caused by a defect in the D-glycerate kinase (GLYCTK) gene. GLYCTK codes for D-glycerate kinase, an enzyme that is responsible for phosphorylating D-glyceric acid into phosphoglycerate. D-Glycerate kinase is an enzyme that participates in 3 metabolic pathways: (1) serine/glycine/threonine metabolism, (2) glycerolipid metabolism, and (3) glyoxylate-dicarboxylate metabolism (which is a minor pathway in fructose metabolism). Defects in the enzyme will lead to accumulations of D-glyceric acid in tissues and biofluids. D-Glyceric aciduria was first described in 1974 and is characterized by elevated levels of D-glyceric acid in the urine. Clinical symptoms of D-glyceric aciduria are highly variable. Some patients have neurological symptoms, with severe mental retardation, seizures, microcephaly, and sometimes early death, whereas others have a mild phenotype with only mild speech delay or even normal development.

## Reactions
1. 3-Phosphoglyceric acid + Adenosine triphosphate <=> Glyceric acid + Adenosine diphosphate; EC 2.7.1.31; in Cytoplasm
2. Glyceric acid + NADP + Water <=> Glyceraldehyde + NADPH; EC 1.2.1.5; in Cytosol
3. Glyceraldehyde + NADP <=> Glycerol + NADPH; EC 1.1.1.21; in Cytoplasm
4. Adenosine triphosphate + Glycerol => Glycerol 3-phosphate + Adenosine diphosphate; EC 2.7.1.30; in Cytoplasm
5. Glycerol 3-phosphate [Endoplasmic Reticulum Membrane] + Palmityl-CoA [Endoplasmic Reticulum Membrane] => Coenzyme A [Mitochondrial Outer Membrane] + LPA(16:0/0:0) [Endoplasmic Reticulum Membrane]; EC 2.3.1.15
6. Palmityl-CoA [Endoplasmic Reticulum Membrane] + LPA(16:0/0:0) [Endoplasmic Reticulum Membrane] => PA(16:0/16:0) [Mitochondrial Outer Membrane] + Coenzyme A [Mitochondrial Outer Membrane]; EC 2.3.1.51
7. PA(16:0/16:0) => Phosphate + DG(16:0/16:0/0:0); enzyme: Lipid phosphate phosphohydrolase 2; EC 3.1.3.4; in Mitochondrial Outer Membrane
8. DG(16:0/16:0/0:0) [Mitochondrial Outer Membrane] + Adenosine triphosphate [Mitochondrial Outer Membrane] => PA(16:0/16:0) [Mitochondrial Outer Membrane] + Adenosine diphosphate [Endoplasmic Reticulum Membrane]; EC 2.7.1.107
9. Water + PA(16:0/16:0) => Phosphate + DG(16:0/16:0/0:0); EC 3.1.3.4; in Endoplasmic Reticulum Membrane
10. DG(16:0/16:0/0:0) + Palmityl-CoA => Coenzyme A + TG(16:0/16:0/16:0)[iso]; EC 2.3.1.51; in Cytosol
11. TG(16:0/16:0/16:0)[iso] [Extracellular Space] + Water [Cell Membrane] => DG(16:0/16:0/0:0) [Cell Membrane] + Palmitic acid [Cell Membrane]; EC 3.1.1.34
12. DG(16:0/16:0/0:0) + Water => MG(0:0/16:0/0:0) + Palmitic acid; EC 3.1.1.3; in Extracellular Space
13. MG(0:0/16:0/0:0) + Water => Glycerol + Palmitic acid; EC 3.1.1.3; in Extracellular Space
14. TG(16:0/16:0/16:0)[iso] + Water => DG(16:0/16:0/0:0) + Palmitic acid; EC 3.1.1.3; in Cytosol
15. Glycerol 3-phosphate + NAD <=> NADH + Dihydroxyacetone phosphate; enzyme: Glycerol-3-phosphate dehydrogenase [NAD(+)], cytoplasmic (Gpd1); EC 1.1.1.8; in Cytoplasm
16. Quinone + Dihydroxyacetone phosphate => Hydroquinone + Glycerol 3-phosphate; EC 1.1.5.3; in Mitochondrial Outer Membrane

## Linked pathways
Glycolysis (SMP0000040) via 3-Phosphoglyceric acid; Fatty Acid Metabolism (SMP0000051) via Palmitic acid

## Proteins
Glycerol-3-phosphate dehydrogenase [NAD(+)], cytoplasmic (Gpd1, P13707)

## Metabolites
3-Phosphoglyceric acid; Adenosine diphosphate; Adenosine triphosphate; Coenzyme A; DG(16:0/16:0/0:0); Dihydroxyacetone phosphate; Glyceraldehyde; Glyceric acid; Glycerol; Glycerol 3-phosphate; Hydroquinone; LPA(16:0/0:0); MG(0:0/16:0/0:0); NAD; NADH; NADP; NADPH; PA(16:0/16:0); Palmitic acid; Palmityl-CoA; Phosphate; Quinone; TG(16:0/16:0/16:0)[iso]; Water

## References
PMID 2165585, PMID 16141072, PMID 15489334, PMID 16753811, PMID 7851421, PMID 9485485, PMID 10092857, PMID 8884278